Protoheme biosynthesis in Leifsonia tongyongensis

Class: Porphyrin-containing compound metabolism. Proteins placed by automatic annotation (unreviewed entries).

Member: coproporphyrinogen III oxidase (coproporphyrin-forming) (EC 1.3.3.15). Genes: hemG (G3T36_06610, A0A6L9XVT0)
  coproporphyrinogen III + 3 O2 = coproporphyrin III + 3 H2O2 [RHEA:43436]
Member: coproporphyrin ferrochelatase (EC 4.99.1.9). Genes: cpfC (G3T36_06635, A0A6L9XWA9)
  Fe-coproporphyrin III + 2 H(+) = coproporphyrin III + Fe(2+) [RHEA:49572]
